L-methionine biosynthesis via de novo pathway in Variibacter gotjawalensis

Class: Amino-acid biosynthesis. Proteins placed by automatic annotation (unreviewed entries).

Sub-pathway: L-homocysteine from O-succinyl-L-homoserine
Step 1 of 1. Genes: metZ (GJW-30_1_00473, A0A0S3PPW9)
  O-succinyl-L-homoserine + hydrogen sulfide = L-homocysteine + succinate [RHEA:27826]

Sub-pathway: L-homoserine from L-aspartate
Step 1 of 3: aspartate kinase (EC 2.7.2.4). Genes: lysC (GJW-30_1_01003, A0A0S3PRG8)
  L-aspartate + ATP = 4-phospho-L-aspartate + ADP [RHEA:23776]
Step 2 of 3: aspartate-semialdehyde dehydrogenase (EC 1.2.1.11). Genes: asd2 (GJW-30_1_00760, A0A0S3PQR2)
  L-aspartate 4-semialdehyde + phosphate + NADP(+) = 4-phospho-L-aspartate + NADPH + H(+) [RHEA:24284]

Sub-pathway: L-methionine from L-homocysteine (MetH route)
Step 1 of 1: methionine synthase (EC 2.1.1.13). Genes: metH_2 (GJW-30_1_02441, A0A0S3PVH8)
  (6S)-5-methyl-5,6,7,8-tetrahydrofolate + L-homocysteine = (6S)-5,6,7,8-tetrahydrofolate + L-methionine [RHEA:11172]

Sub-pathway: O-acetyl-L-homoserine from L-homoserine
Step 1 of 1: homoserine O-acetyltransferase (EC 2.3.1.31). Genes: metA (GJW-30_1_00714, A0A0S3PQP1)
  L-homoserine + acetyl-CoA = O-acetyl-L-homoserine + CoA [RHEA:13701]

Not placed at a step:
Other members. Genes: hom (GJW-30_1_02918, A0A0S3PWS6)
